Protein homeostasis > ubiquitin-proteasome system > ubiquitin-fold protein deconjugation > UFM deconjugation > UFM1-specific protease
Panicum hallii, MapMan bin assignment (PLAZA 5.0)

Identifier: 19.2.3.4.1
Parent bin: Protein homeostasis > ubiquitin-proteasome system > ubiquitin-fold protein deconjugation > UFM deconjugation

Genes assigned to this bin (1):
- Pahal.3G367400
